Path2Models BMID000000141289: Nitrotoluene degradation
Organism: Alteromonas macleodii (strain DSM 17117 / Deep ecotype)
4 reactions and 3 genes.
The model assigns no subsystems; reactions are grouped by the KEGG pathway of their KEGG reaction, so a group may be only a fragment of its pathway. Arrows are two-way because the pipeline did not curate directions.

reaction | equation | compartment | EC | gene rule | PMID
R08034 | 2,4-Diamino-6-nitrotoluene <-> 2,4-Diamino-6-hydroxylaminotoluene | intracellular | 1.12.7.2, 1.12.99.6, 1.2.7.1, 1.2.7.4, 1.2.99.2, 2.1.1.245 | MADE_1001670 or MADE_1001675 | -
R08042 | H2O + 2-hydroxylamino-4,6-dinitrotoluene + 2 NAD(+) <-> 2 H(+) + 2 NADH(2-) + 2,4,6-trinitrotoluene | intracellular | 1.-.-.- | MADE_1015870 | -
R08017 | 2 H(+) + 2 NADH(2-) + 2,4,6-trinitrotoluene <-> 4-hydroxylamino-2,6-dinitrotoluene + H2O + 2 NAD(+) | intracellular | 1.-.-.- | MADE_1015870 | -
R08014 | 2 H(+) + 2,4,6-trinitrotoluene + 2 NADPH <-> 4-hydroxylamino-2,6-dinitrotoluene + H2O + 2 NADP(+) | intracellular | 1.-.-.-, 1.7.1.- | MADE_1015870 | -

Genes: MADE_1001670, MADE_1001675, MADE_1015870